Transport in unclassified Lachnospiraceae (metagenomic species pangenome msp_1145)
Subsystem of Gut microbiome atlas model msp_1145, a genome-scale metabolic model of unclassified Lachnospiraceae (metagenomic species pangenome msp_1145). It holds 154 reactions.
The model file names no subsystems; reactions are grouped by the subsystem or pathway that their identifiers have in BiGG, VMH, KEGG or MetaCyc, so a group may be only a fragment of its pathway.

1. t_Cl
   Cl- [boundary] <-> Cl- [cytosol]

2. t_Sulfate
   Sulfate [boundary] <-> Sulfate [cytosol]

3. t_Cu2+
   Cu2+ [boundary] <-> Cu2+ [cytosol]

4. t_Mg
   Mg [boundary] <-> Mg [cytosol]

5. t_Ca2+
   Ca2+ [boundary] <-> Ca2+ [cytosol]

6. t_NH3
   NH3 [boundary] <-> NH3 [cytosol]

7. t_H2O
   H2O [boundary] <-> H2O [cytosol]

8. t_Biomass
   Biomass [boundary] <-> Biomass [cytosol]

9. t_Butyrate
   Butyrate [boundary] <-> Butyrate [cytosol]

10. t_D-Lactate
   D-Lactate [boundary] <-> D-Lactate [cytosol]

11. t_Ethanol
   Ethanol [boundary] <-> Ethanol [cytosol]

12. t_Formate
   Formate [boundary] <-> Formate [cytosol]

13. t_H2
   H2 [boundary] <-> H2 [cytosol]

14. t_L-Lactate
   L-Lactate [boundary] <-> L-Lactate [cytosol]

15. t_Nitrite
   Nitrite [boundary] <-> Nitrite [cytosol]

16. t_Phosphate
   Phosphate [boundary] <-> Phosphate [cytosol]

17. t_Propionate
   Propionate [boundary] <-> Propionate [cytosol]

18. t_O2
   O2 [boundary] <-> O2 [cytosol]

19. t_D-Glucose
   D-Glucose [boundary] <-> D-Glucose [cytosol]

20. t_CO2
   CO2 [boundary] <-> CO2 [cytosol]

21. t_Acetate
   Acetate [boundary] <-> Acetate [cytosol]

22. t_Succinate
   Succinate [boundary] <-> Succinate [cytosol]

23. t_H2S
   H2S [boundary] <-> H2S [cytosol]

24. t_Fe2
   Fe2+ [boundary] <-> Fe2+ [cytosol]

25. t_fe3
   fe3 [boundary] <-> fe3 [cytosol]

26. t_Acetaldehyde
   Acetaldehyde [boundary] <-> Acetaldehyde [cytosol]

27. t_Adenosine
   Adenosine [boundary] <-> Adenosine [cytosol]

28. t_AMP
   AMP [boundary] <-> AMP [cytosol]

29. t_Amylotriose
   Amylotriose [boundary] <-> Amylotriose [cytosol]

30. t_BIOT
   BIOT [boundary] <-> BIOT [cytosol]

31. t_Choline
   Choline [boundary] <-> Choline [cytosol]

32. t_Cytidine
   Cytidine [boundary] <-> Cytidine [cytosol]

33. t_Cytosine
   Cytosine [boundary] <-> Cytosine [cytosol]

34. t_DAlanine
   D-Alanine [boundary] <-> D-Alanine [cytosol]

35. t_Deoxyadenosine
   Deoxyadenosine [boundary] <-> Deoxyadenosine [cytosol]

36. t_Deoxycytidine
   Deoxycytidine [boundary] <-> Deoxycytidine [cytosol]

37. t_Deoxyguanosine
   Deoxyguanosine [boundary] <-> Deoxyguanosine [cytosol]

38. t_Deoxyinosine
   Deoxyinosine [boundary] <-> Deoxyinosine [cytosol]

39. t_Deoxyuridine
   Deoxyuridine [boundary] <-> Deoxyuridine [cytosol]

40. t_DRibose
   D-Ribose [boundary] <-> D-Ribose [cytosol]

41. t_Glycerol
   Glycerol [boundary] <-> Glycerol [cytosol]

42. t_GSH
   GSH [boundary] <-> GSH [cytosol]

43. t_Guanine
   Guanine [boundary] <-> Guanine [cytosol]

44. t_H2S2O3
   H2S2O3 [boundary] <-> H2S2O3 [cytosol]

45. t_Heme
   Heme [boundary] <-> Heme [cytosol]

46. t_Homocysteine
   Homocysteine [boundary] <-> Homocysteine [cytosol]

47. t_HYXN
   HYXN [boundary] <-> HYXN [cytosol]

48. t_Inosine
   Inosine [boundary] <-> Inosine [cytosol]

49. t_LACT
   LACT [boundary] <-> LACT [cytosol]

50. t_LAlanine
   L-Alanine [boundary] <-> L-Alanine [cytosol]

51. t_LArabinose
   L-Arabinose [boundary] <-> L-Arabinose [cytosol]

52. t_LArginine
   L-Arginine [boundary] <-> L-Arginine [cytosol]

53. t_LAsparagine
   L-Asparagine [boundary] <-> L-Asparagine [cytosol]

54. t_LAspartate
   L-Aspartate [boundary] <-> L-Aspartate [cytosol]

55. t_LCysteine
   L-Cysteine [boundary] <-> L-Cysteine [cytosol]

56. t_LGlutamate
   L-Glutamate [boundary] <-> L-Glutamate [cytosol]

57. t_LGlutamine
   L-Glutamine [boundary] <-> L-Glutamine [cytosol]

58. t_LHistidine
   L-Histidine [boundary] <-> L-Histidine [cytosol]

59. t_LInositol
   L-Inositol [boundary] <-> L-Inositol [cytosol]

60. t_LIsoleucine
   L-Isoleucine [boundary] <-> L-Isoleucine [cytosol]

61. t_LLeucine
   L-Leucine [boundary] <-> L-Leucine [cytosol]

62. t_LLysine
   L-Lysine [boundary] <-> L-Lysine [cytosol]

63. t_LMethionine
   L-Methionine [boundary] <-> L-Methionine [cytosol]

64. t_LPhenylalanine
   L-Phenylalanine [boundary] <-> L-Phenylalanine [cytosol]

65. t_LThreonine
   L-Threonine [boundary] <-> L-Threonine [cytosol]

66. t_LTryptophan
   L-Tryptophan [boundary] <-> L-Tryptophan [cytosol]

67. t_LTyrosine
   L-Tyrosine [boundary] <-> L-Tyrosine [cytosol]

68. t_LValine
   L-Valine [boundary] <-> L-Valine [cytosol]

69. t_Maltose
   Maltose [boundary] <-> Maltose [cytosol]

70. t_Niacin
   Niacin [boundary] <-> Niacin [cytosol]

71. t_Ornithine
   Ornithine [boundary] <-> Ornithine [cytosol]

72. t_PPi
   PPi [boundary] <-> PPi [cytosol]

73. t_XAN
   XAN [boundary] <-> XAN [cytosol]

74. t_5Deoxyadenosine
   5'-Deoxyadenosine [boundary] <-> 5'-Deoxyadenosine [cytosol]

75. t_Acetoacetate
   Acetoacetate [boundary] <-> Acetoacetate [cytosol]

76. t_Calomide
   Calomide [boundary] <-> Calomide [cytosol]

77. t_Citrate
   Citrate [boundary] <-> Citrate [cytosol]

78. t_CysGly
   Cys-Gly [boundary] <-> Cys-Gly [cytosol]

79. t_Glycine
   Glycine [boundary] <-> Glycine [cytosol]

80. t_Glycolaldehyde
   Glycolaldehyde [boundary] <-> Glycolaldehyde [cytosol]

81. t_LProline
   L-Proline [boundary] <-> L-Proline [cytosol]

82. t_Maltohexaose
   Maltohexaose [boundary] <-> Maltohexaose [cytosol]

83. t_Methanol
   Methanol [boundary] <-> Methanol [cytosol]

84. t_NAcetylDglucosamine
   N-Acetyl-D-glucosamine [boundary] <-> N-Acetyl-D-glucosamine [cytosol]

85. t_Putrescine
   Putrescine [boundary] <-> Putrescine [cytosol]

86. t_Pyridoxal
   Pyridoxal [boundary] <-> Pyridoxal [cytosol]

87. t_Riboflavin
   Riboflavin [boundary] <-> Riboflavin [cytosol]

88. t_Sorbitol
   Sorbitol [boundary] <-> Sorbitol [cytosol]

89. t_Spermidine
   Spermidine [boundary] <-> Spermidine [cytosol]

90. t_Sucrose
   Sucrose [boundary] <-> Sucrose [cytosol]

91. t_Taurine
   Taurine [boundary] <-> Taurine [cytosol]

92. t_Thiamin
   Thiamin [boundary] <-> Thiamin [cytosol]

93. t_Thyminose
   Thyminose [boundary] <-> Thyminose [cytosol]

94. t_TRHL
   TRHL [boundary] <-> TRHL [cytosol]

95. t_Tryptamine
   Tryptamine [boundary] <-> Tryptamine [cytosol]

96. t_Tyramine
   Tyramine [boundary] <-> Tyramine [cytosol]

97. t_Uracil
   Uracil [boundary] <-> Uracil [cytosol]

98. t_Uridine
   Uridine [boundary] <-> Uridine [cytosol]

99. t_Mn2+
   Mn2+ [boundary] <-> Mn2+ [cytosol]

100. t_Formaldehyde
   Formaldehyde [boundary] <-> Formaldehyde [cytosol]

101. t_Fumarate
   Fumarate [boundary] <-> Fumarate [cytosol]

102. t_Oxidized glutathione
   Oxidized glutathione [boundary] <-> Oxidized glutathione [cytosol]

103. t_Adenine
   Adenine [boundary] <-> Adenine [cytosol]

104. t_Nicotinamide
   Nicotinamide [boundary] <-> Nicotinamide [cytosol]

105. t_4-Hydroxybenzoate
   4-Hydroxybenzoate [boundary] <-> 4-Hydroxybenzoate [cytosol]

106. t_Co2+
   Co2+ [boundary] <-> Co2+ [cytosol]

107. t_D-Glutamate
   D-Glutamate [boundary] <-> D-Glutamate [cytosol]

108. t_Chorismate
   Chorismate [boundary] <-> Chorismate [cytosol]

109. t_Folate
   Folate [boundary] <-> Folate [cytosol]

110. t_Siroheme
   Siroheme [boundary] <-> Siroheme [cytosol]

111. t_Menaquinone 7
   Menaquinone 7 [boundary] <-> Menaquinone 7 [cytosol]

112. NADH dehydrogenase (menaquinone-7 & 4 protons), EC 1.6.5.3
   NADH [cytosol] + 5 H+ [cytosol] + Menaquinone 7 [cytosol] -> NAD [cytosol] + mql7 [cytosol] + 4 H+ [extracellularC]

113. NADH dehydrogenase (Menaquinone 7 & 2 protons)
   NADH [cytosol] + 3 H+ [cytosol] + Menaquinone 7 [cytosol] -> NAD [cytosol] + mql7 [cytosol] + 2 H+ [extracellularC]

114. t_2-Demethylmenaquinone 8
   2-Demethylmenaquinone 8 [boundary] <-> 2-Demethylmenaquinone 8 [cytosol]

115. NADH dehydrogenase (demethylmenaquinone-8 & 3 protons) (periplasm), EC 1.6.5.3
   NADH [cytosol] + 2-Demethylmenaquinone 8 [cytosol] + H+ [extracellularC] -> NAD [cytosol] + 2-Demethylmenaquinol 8 [cytosol]

116. NADH dehydrogenase (demethylmenaquinone-8 & 2.8 protons), EC 1.6.5.3
   NADH [cytosol] + 3.8 H+ [cytosol] + 2-Demethylmenaquinone 8 [cytosol] -> NAD [cytosol] + 2-Demethylmenaquinol 8 [cytosol] + 2.8 H+ [extracellularC]

117. t_Menaquinone 8
   Menaquinone 8 [boundary] <-> Menaquinone 8 [cytosol]

118. NADH dehydrogenase (menaquinone-8 & 3 protons) (periplasm), EC 1.6.5.3
   NADH [cytosol] + 4 H+ [cytosol] + Menaquinone 8 [cytosol] -> NAD [cytosol] + Menaquinol 8 [cytosol] + 3 H+ [extracellularC]

119. NADH dehydrogenase (menaquinone-8 & 2 protons), EC 1.6.5.3
   NADH [cytosol] + 3 H+ [cytosol] + Menaquinone 8 [cytosol] -> NAD [cytosol] + Menaquinol 8 [cytosol] + 2 H+ [extracellularC]

120. t_Ubiquinone-8
   Ubiquinone-8 [boundary] <-> Ubiquinone-8 [cytosol]

121. t_2-Oxobutyrate
   2-Oxobutyrate [boundary] <-> 2-Oxobutyrate [cytosol]

122. t_3MOP
   3MOP [boundary] <-> 3MOP [cytosol]

123. t_ABEE
   ABEE [boundary] <-> ABEE [cytosol]

124. t_Neu5Ac
   Neu5Ac [boundary] <-> Neu5Ac [cytosol]

125. t_Glycerol-3-phosphate
   Glycerol-3-phosphate [boundary] <-> Glycerol-3-phosphate [cytosol]

126. t_H+
   H+ [boundary] <-> H+ [cytosol]

127. t_indol
   indol [boundary] <-> indol [cytosol]

128. t_Nicotinamide ribonucleotide
   Nicotinamide ribonucleotide [boundary] <-> Nicotinamide ribonucleotide [cytosol]

129. t_PAN
   PAN [boundary] <-> PAN [cytosol]

130. t_Pyridoxal phosphate
   Pyridoxal phosphate [boundary] <-> Pyridoxal phosphate [cytosol]

131. t_Zn2+
   Zn2+ [boundary] <-> Zn2+ [cytosol]

132. t_meso-2,6-Diaminopimelate
   meso-2,6-Diaminopimelate [boundary] <-> meso-2,6-Diaminopimelate [cytosol]

133. t_L-Serine
   L-Serine [boundary] <-> L-Serine [cytosol]

134. t_D-Fructose
   D-Fructose [boundary] <-> D-Fructose [cytosol]

135. t_D-Mannose
   D-Mannose [boundary] <-> D-Mannose [cytosol]

136. t_beta D-Galactose
   beta D-Galactose [boundary] <-> beta D-Galactose [cytosol]

137. t_L-Fucose
   L-Fucose [boundary] <-> L-Fucose [cytosol]

138. t_Arabinan
   Arabinan [boundary] <-> Arabinan [cytosol]

139. t_Starch
   Starch [boundary] <-> Starch [cytosol]

140. t_octanoate
   octanoate [boundary] <-> octanoate [cytosol]

141. t_Melibiose
   Melibiose [boundary] <-> Melibiose [cytosol]

142. t_Linolenate
   Linolenate [boundary] <-> Linolenate [cytosol]

143. t_Amylose
   Amylose [boundary] <-> Amylose [cytosol]

144. t_Linoleate
   Linoleate [boundary] <-> Linoleate [cytosol]

145. t_Raffinose_Melitose
   Melitose [boundary] <-> Melitose [cytosol]

146. t_Isovaleric_acid
   Isovaleric acid [boundary] <-> Isovaleric acid [cytosol]

147. t_H2O2
   H2O2 [boundary] <-> H2O2 [cytosol]

148. t_Nitric_oxide
   NO [boundary] <-> NO [cytosol]

149. NADH dehydrogenase (ubiquinone-8 & 3 protons) (periplasm), EC 1.6.5.3
   NADH [cytosol] + 4 H+ [cytosol] + Ubiquinone-8 [cytosol] -> NAD [cytosol] + Ubiquinol-8 [cytosol] + 3 H+ [extracellularC]

150. NADH:ubiquinone oxidoreductase, EC 1.6.5.3, 1.6.99.3
   QH2 [cytosol] -> Q [cytosol] + 2 H+ [extracellularC]

151. NADH dehydrogenase (ubiquinone-8 & 4 protons), EC 1.6.5.3
   NADH [cytosol] + 5 H+ [cytosol] + Ubiquinone-8 [cytosol] -> NAD [cytosol] + Ubiquinol-8 [cytosol] + 4 H+ [extracellularC]

152. NADH dehydrogenase (methylmenaquinone-7 & 4 protons), EC 1.6.5.3
   NADH [cytosol] + 5 H+ [cytosol] + methylmenaquinone 7 [cytosol] -> NAD [cytosol] + methymenaquinol 7 [cytosol] + 4 H+ [extracellularC]

153. NADH dehydrogenase (ubiquinone-8 & 3.5 protons), EC 1.6.5.3
   NADH [cytosol] + 4.5 H+ [cytosol] + Ubiquinone-8 [cytosol] -> NAD [cytosol] + Ubiquinol-8 [cytosol] + 3.5 H+ [extracellularC]

154. t_Sulfite
   Sulfite [boundary] <-> Sulfite [cytosol]